A KEGG organism pathway
Organism: Oryza sativa japonica (Japanese rice) (Eukaryotes > Plants > Monocots > Grass family)
The steps and any description are KEGG's general ones. This genome's genes are matched to them by orthology.

## Genes
* KU70 (4342584): aTP-dependent DNA helicase 2 subunit KU70 isoform 1 [K10884]
* KU80 (9267125): ATP-dependent DNA helicase 2 subunit KU80 [K10885]
* OsPolL (4340604): dNA polymerase lambda [K03512; EC 2.7.7.7, 4.2.99.-]
* 9269006: putative DNA ligase 4 [K10777; EC 6.5.1.1]
* 4334058: DNA repair protein XRCC4 [K10886]
* 4329409: DNA repair protein RAD50 [K10866; EC 3.6.-.-]
* MRE11 (4337137): double-strand break repair protein MRE11 [K10865]
* FEN1B (4334691): flap endonuclease 1-B [K04799; EC 3.1.-.-]
* FEN1A (4339464): flap endonuclease 1-A [K04799; EC 3.1.-.-]

The pathway described above: Non-homologous end-joining - Oryza sativa japonica (Japanese rice)
KEGG pathway osa03450
Class: Genetic Information Processing > Replication and repair

Nonhomologous end joining (NHEJ) eliminates DNA double-strand breaks (DSBs) by direct ligation. NHEJ involves binding of the KU heterodimer to double-stranded DNA ends, recruitment of DNA-PKcs (MRX complex in yeast), processing of ends, and recruitment of the DNA ligase IV (LIG4)-XRCC4 complex, which brings about ligation. A recent study shows that bacteria accomplish NHEJ using just two proteins (Ku and DNA ligase), whereas eukaryotes require many factors. NHEJ repairs DSBs at all stages of the cell cycle, bringing about the ligation of two DNA DSBs without the need for sequence homology, and so is error-prone.

## References
* Gennery AR. Primary immunodeficiency syndromes associated with defective DNA double-strand break repair. Br Med Bull 77-78:71-85 (2006) doi:10.1093/bmb/ldl006
* Zhang Y et al. Role of Dnl4-Lif1 in nonhomologous end-joining repair complex assembly and suppression of homologous recombination. Nat Struct Mol Biol 14:639-46 (2007) doi:10.1038/nsmb1261
* Wyman C and Kanaar R. DNA double-strand break repair: all's well that ends well. Annu Rev Genet 40:363-83 (2006) doi:10.1146/annurev.genet.40.110405.090451
* Weller GR et al. Doing more with less in bacterial DNA repair. Nat Struct Mol Biol 11:1158-9 (2004) doi:10.1038/nsmb1204-1158
* Weller GR et al. Identification of a DNA nonhomologous end-joining complex in bacteria. Science 297:1686-9 (2002) doi:10.1126/science.1074584
* Pitcher RS et al. Nonhomologous end-joining in bacteria: a microbial perspective. Annu Rev Microbiol 61:259-82 (2007) doi:10.1146/annurev.micro.61.080706.093354
